Pentose and glucuronate interconversions - Temnothorax nylanderi
KEGG pathway tny00040
Organism: Temnothorax nylanderi (Eukaryotes > Animals > Insects > Hymenoptera)
Genes are placed on KEGG's reference pathway by orthology. The organism may not use every step.
Only part of this genome's gene assignments is listed here.
Class: Metabolism > Carbohydrate metabolism

## Reactions
- UDP-glucose <=> UDP-glucuronate. UDP-glucose + H2O + 2 NAD+ <=> UDP-glucuronate + 2 NADH + 2 H+ (R00286, EC 1.1.1.22). Catalysed by UDPglucose 6-dehydrogenase: Sgl (139777506).
- L-Gulonate <=> 3-Dehydro-L-gulonate. L-Gulonate + NAD+ <=> 3-Dehydro-L-gulonate + NADH + H+ (R02640, EC 1.1.1.45). Catalysed by L-gulonate 3-dehydrogenase: Had1 (139775539).
- D-Xylulose <=> D-Xylulose 5-phosphate. ATP + D-Xylulose <=> ADP + D-Xylulose 5-phosphate (R01639, EC 2.7.1.17). Catalysed by xylulokinase: 139772046.
